D-gluconate degradation in Terrapene triunguis

Class: Carbohydrate acid metabolism. Proteins placed by automatic annotation (unreviewed entries).

Member: gluconokinase (EC 2.7.1.12). Genes: IDNK (A0A674JNR3)
  D-gluconate + ATP = 6-phospho-D-gluconate + ADP + H(+) [RHEA:19433]
